Glycosaminoglycan biosynthesis - chondroitin sulfate / dermatan sulfate - Phalacrocorax carbo (great cormorant)
KEGG pathway pcao00532
Organism: Phalacrocorax carbo (great cormorant) (Eukaryotes > Animals > Birds > other Neoaves)
Genes are placed on KEGG's reference pathway by orthology. The organism may not use every step.
Class: Metabolism > Glycan biosynthesis and metabolism

## Glycosaminoglycan biosynthesis, chondroitin sulfate backbone (module M00058, complete in this genome)
1) (Gal)2 (GlcA)1 (Xyl)1 (Ser)1 => (Gal)2 (GalNAc)1 (GlcA)1 (Xyl)1 (Ser)1. UDP-N-acetyl-D-galactosamine + G00157 <=> UDP + G00158 (R05929, EC 2.4.1.174). Catalysed by chondroitin sulfate N-acetylgalactosaminyltransferase 1/2: CSGALNACT2 (104039874), CSGALNACT1 (104042336).
2) (Gal)2 (GalNAc)1 (GlcA)1 (Xyl)1 (Ser)1 => (Gal)2 (GalNAc)1 (GlcA)2 (Xyl)1 (Ser)1. UDP-D-glucuronate + G00158 <=> UDP + G00159 (R05931, EC 2.4.1.226). Catalysed by chondroitin polymerizing factor: CHPF (104050325); chondroitin polymerizing factor 2: CHPF2 (104052909); chondroitin sulfate synthase: CHSY3 (104046999), CHSY1 (104047075).
3) (Gal)2 (GalNAc)1 (GlcA)2 (Xyl)1 (Ser)1 => (Gal)2 (GalNAc)2 (GlcA)2 (Xyl)1 (Ser)1. UDP-N-acetyl-D-galactosamine + G00159 <=> UDP + G00160 (R05932, EC 2.4.1.175). Catalysed by chondroitin polymerizing factor: CHPF; chondroitin sulfate synthase: CHSY3, CHSY1.

## Glycosaminoglycan biosynthesis, linkage tetrasaccharide (module M00057, partly present)
1) [Protein]-L-serine => (Xyl)1 (Ser)1. UDP-D-xylose + [Protein]-L-serine <=> UDP + G00154 (R05925, EC 2.4.2.26). Catalysed by protein xylosyltransferase: XYLT1 (104042652), XYLT2 (104043003).
2) (Xyl)1 (Ser)1 => (Gal)1 (Xyl)1 (Ser)1. UDP-D-galactose + G00154 <=> UDP + G00155 (R05926, EC 2.4.1.133). Catalysed by xylosylprotein 4-beta-galactosyltransferase: B4GALT7 (104046688).
3) (Gal)1 (Xyl)1 (Ser)1 => (Gal)2 (Xyl)1 (Ser)1. UDP-D-galactose + G00155 <=> UDP + G00156 (R05927, EC 2.4.1.134). Catalysed by galactosylxylosylprotein 3-beta-galactosyltransferase: B3GALT6 (104047856).
4) (Gal)2 (Xyl)1 (Ser)1 => (Gal)2 (GlcA)1 (Xyl)1 (Ser)1. Reaction R05928. No gene is listed for this step.

## Further reactions
* Chondroitin <=> Dermatan (R04104, EC 5.1.3.19). Catalysed by chondroitin-glucuronate 5-epimerase: DSE (104044556), DSEL (104053943).

## Other genes on the map
* CHST11 (104053503): carbohydrate sulfotransferase 11 [K01017; EC 2.8.2.5]
* CHST12 (104047621): carbohydrate sulfotransferase 12 [K04742; EC 2.8.2.5]
* CHST13 (104048673): carbohydrate sulfotransferase 11-like [K07779; EC 2.8.2.5]
* CHST15 (104048107): carbohydrate sulfotransferase 15 [K08106; EC 2.8.2.33]

## Modules complete in this genome
* Glycosaminoglycan biosynthesis, chondroitin sulfate backbone (M00058)
